Pathway: ATP-dependent chromatin remodeling - Trichophyton verrucosum
KEGG pathway tve03082
Organism: Trichophyton verrucosum (Eukaryotes > Fungi > Ascomycetes > Eurotiomycetes)
Derived from the reference map by orthology, which does not show that the pathway is active here.
Class: Genetic Information Processing > Chromosome

## Genes
* TRV_07389: hypothetical protein [K11654; EC 5.6.2.-]
* TRV_02962: CBF/NF-Y family transcription factor, putative [K02326; EC 2.7.7.7]
* TRV_05960: hypothetical protein [K10752]
* TRV_06317: hypothetical protein [K06067; EC 3.5.1.98]
* TRV_02507: hypothetical protein [K11648]
* TRV_03468: hypothetical protein [K11649]
* TRV_03852: hypothetical protein [K11650]
* TRV_04867: hypothetical protein [K11665; EC 5.6.2.-]
* TRV_07460: hypothetical protein [K11667]
* TRV_05518: ubiquitin C-terminal hydrolase 37 [K05610; EC 3.4.19.12]
* TRV_07242: hypothetical protein [K05610; EC 3.4.19.12]
* TRV_04985: hypothetical protein [K04499; EC 5.6.2.4]
* TRV_07935: hypothetical protein [K11338; EC 5.6.2.3]
* TRV_07459: hypothetical protein [K11672]
* TRV_04469: hypothetical protein [K11673]
* TRV_02847: INO80 chromatin remodeling complex (Ies1), putative [K11675]
* TRV_05335: hypothetical protein [K11676]
* TRV_04819: hypothetical protein [K03140]
* TRV_05368: hypothetical protein [K11400]
* TRV_01854: hypothetical protein [K11661; EC 5.6.2.-]
* TRV_03580: hypothetical protein [K11324]
* TRV_05401: hypothetical protein [K11341]
* TRV_06643: signal transducer, putative [K11664]
* TRV_05527: hypothetical protein [K11251]
* TRV_07494: hypothetical protein [K11251]
* TRV_00278: hypothetical protein [K11662]
* TRV_05919: hypothetical protein [K08874]
* TRV_04992: hypothetical protein [K11339]
* TRV_03940: hypothetical protein [K11322]
* TRV_06628: hypothetical protein [K11304; EC 2.3.1.48]
